RNA polymerase - Fimbriimonas ginsengisoli
KEGG pathway fgi03020
Organism: Fimbriimonas ginsengisoli (Prokaryotes > Bacteria > Armatimonadota > Fimbriimonas)
The steps and any description are KEGG's general ones. This genome's genes are matched to them by orthology.
Class: Genetic Information Processing > Transcription

## Genes
- OP10G_3470: DNA-directed RNA polymerase subunit beta [K03043; EC 2.7.7.6]
- OP10G_3475: DNA-directed RNA polymerase subunit beta' [K03046; EC 2.7.7.6]
- OP10G_0608: DNA-directed RNA polymerase subunit alpha [K03040; EC 2.7.7.6]
- OP10G_4725: DNA-directed RNA polymerase, omega subunit [K03060; EC 2.7.7.6]
